EMBL GEMs Roseovarius nanhaiticus DSM 29590: NAD Metabolism
Organism: Roseovarius nanhaiticus DSM 29590
5 reactions and 3 genes.
The model file names no subsystems; reactions are grouped by the subsystem or pathway that their identifiers have in BiGG, VMH, KEGG or MetaCyc, so a group may be only a fragment of its pathway.

- ATP + Deamino-NAD+ + L-Glutamine + H2O => AMP + L-Glutamate + H+ + NAD+ + Diphosphate in the cytosol. Nicotinate-mononucleotide adenylyltransferase (EC 6.3.5.1), encoded by WP_076534263.1.
- H2O + NMN => Phosphate + N Ribosylnicotinamide C11H15N2O5 in the cytosol. Nicotinamide ribonucleotide phosphohydrolase (EC 3.1.3.5), encoded by WP_076533966.1 or WP_076535311.1.
- Phosphate + N Ribosylnicotinamide C11H15N2O5 <=> H+ + Nicotinamide + Alpha-D-Ribose 1-phosphate in the cytosol. Purine nucleoside phosphorylase (EC 2.4.2.1), no gene assigned.
- H+ + Nicotinate + Alpha-D-Ribose 1-phosphate => Phosphate + Nicotinate D-ribonucleoside in the cytosol. Nucleotide phosphatase (EC 2.4.2.1), no gene assigned.
- ATP + Nicotinate D-ribonucleoside => ADP + H+ + Nicotinate D-ribonucleotide in the cytosol. Nicotinate D-ribonucleotide synthase (ATP) (EC 2.7.1.173), encoded by WP_076533966.1 or WP_076535311.1.